Target: Cc2d2a
Organism: Mus musculus (translated from human by orthology)
Identifier: Q8CFW7
Protein name: Coiled-coil and C2 domain-containing protein 2A

Regulation collected from pathway and interaction resources:
- Tctn1 (Tectonic-1) acts on Cc2d2a [Cellinker; PMID 21725307]
- Ar (Androgen receptor) regulates transcription of Cc2d2a [HTRIdb; PMID 20610535]